Protein glycosylation in Rippkaea orientalis PCC 8801

Class: Protein modification. Proteins placed by automatic annotation (unreviewed entries).

Other members. Genes: PCC8801_3267 (B7JYD8), PCC8801_2306 (B7K1D0)
